Protein translocation > nucleus > nucleocytoplasmic transport > nuclear transport receptor activities > import karyopherin (IMB4)
Glycine max, MapMan bin assignment (MapMan store resource 533)

Identifier: 23.5.2.1.4
Parent bin: Protein translocation > nucleus > nucleocytoplasmic transport > nuclear transport receptor activities

Genes assigned to this bin (2):
- LOC100815107 (importin-4)
- LOC100795772 (importin-4)
